Organism: Homo sapiens

Components:
1. MVP (Major vault protein, UniProt Q14764)
2. MAP9 (Microtubule-associated protein 9, UniProt Q49MG5)
3. TPRX1 (Tetra-peptide repeat homeobox protein 1, UniProt Q8N7U7)
4. PARP4 (Protein mono-ADP-ribosyltransferase PARP4, UniProt Q9UKK3)

hu.MAP: huMAP3_14130.1
Evidence: machine learning method evidence used in automatic assertion (ECO:0008004)

Complex: Predicted complex MAP9-MVP-PARP4-TPRX1
Complex Portal accession: CPX-20887